L-tryptophan degradation via kynurenine pathway in Myxococcus llanfairpwllgwyngyllgogerychwyrndrobwllllantysiliogogogochensis

Class: Amino-acid degradation. Proteins placed by automatic annotation (unreviewed entries).

Sub-pathway: L-kynurenine from L-tryptophan
Step 1 of 2: tryptophan 2,3-dioxygenase (EC 1.13.11.11). Genes: kynA (FJV41_40325, A0A540WPB7)
  L-tryptophan + O2 = N-formyl-L-kynurenine [RHEA:24536]
